S-adenosyl-L-methionine biosynthesis in Abrus precatorius

Class: Amino-acid biosynthesis. Proteins placed by automatic annotation (unreviewed entries).

Sub-pathway: S-adenosyl-L-methionine from L-methionine
Step 1 of 1: methionine adenosyltransferase (EC 2.5.1.6). Genes: LOC113846318 (A0A8B8JG64), LOC113861067 (A0A8B8L1Q7), LOC113863044 (A0A8B8L7N4), LOC113863966 (A0A8B8LBH1), LOC113869613 (A0A8B8M011), LOC113870938 (A0A8B8M3S6), LOC113873733 (A0A8B8MIU1)
  L-methionine + ATP + H2O = S-adenosyl-L-methionine + phosphate + diphosphate [RHEA:21080]
